L-ascorbate biosynthesis via UDP-alpha-D-glucuronate pathway in Pocillopora damicornis

Class: Cofactor biosynthesis. Proteins placed by automatic annotation (unreviewed entries).

Sub-pathway: L-ascorbate from UDP-alpha-D-glucuronate
Step 4 of 4: L-gulonolactone oxidase (EC 1.1.3.8). Genes: pdam_00010422 (A0A3M6UA55)
  L-gulono-1,4-lactone + O2 = L-ascorbate + H2O2 + H(+) [RHEA:32363]

Not placed at a step:
Other members. Genes: pdam_00011620 (A0A3M6TLP9)
